Pathway: Neuroactive ligand-receptor interaction - Caretta caretta (Loggerhead turtle)
KEGG pathway ccay04080
Organism: Caretta caretta (Loggerhead turtle) (Eukaryotes > Animals > Reptiles > Testudines)
Projected from a reference pathway through KEGG orthologs, so not all of it need apply to this organism.
Class: Environmental Information Processing > Signaling molecules and interaction

[Interactions and regulation (reference wiring, genes placed by orthology)]
Acetylcholine activates CHRM1 group (CHRM1, CHRM2, CHRM3, CHRM4, CHRM5).
L-Adrenaline/L-Noradrenaline activates ADRA1A group (ADRA1A, ADRA1B, ADRA1D, ADRA2A, ADRA2B, ADRA2C, ADRB1, ADRB2, ADRB3, 125641273 [ADRA2C]).
Dopamine activates DRD1 group (DRD1, DRD2, DRD3, DRD4, DRD5, 125626402 [DRD5]).
GHRL activates GHSR/125643213 [GHSR].
125624939 [KISS1] activates KISS1R/125628961 [KISS1R].
POMC activates MC1R group (MC1R, MC2R, MC3R, MC4R, MC5R).
PRSS2 group (PRSS2, F2, PLG, 125623102 [PRSS1_2_3], 125624448 [PRSS1_2_3], 125625780 [PRSS1_2_3], 125625992 [PRSS1_2_3], 125626066 [PRSS1_2_3], 125626103 [PRSS1_2_3], 125626164 [PRSS1_2_3], 125626176 [PRSS1_2_3], 125627292 [CTSG], 125627337 [CTSG], 125627338 [CTSG], 125636894 [GZMA]) activates F2R group (F2R, F2RL1, F2RL2, F2RL3).
UTS2/UTS2B activates UTS2R group (UTS2R, 125620974 [UTS2R], 125627965 [UTS2R], 125628560 [UTS2R]).
125635117 [AVP] activates AVPR1A group (AVPR1A, AVPR1B, AVPR2, 125630715 [AVPR2]).
Anandamide/2-Arachidonoylglycerol activates CNR1/CNR2.
2-Acetyl-1-alkyl-sn-glycero-3-phosphocholine activates PTAFR.
CALCB group (CALCB, ADM, ADM2, IAPP) activates CALCR/CALCRL.
CRH/UCN3/125622325 [CRH] activates CRHR2/125626773 [CRHR1].
Calcitonin activates CALCR/CALCRL.
LYPD6/LYPD6B/125625504 [PATE] activates CHRNA1 group (CHRNA1, CHRNA2, CHRNA3, CHRNA4, CHRNA5, CHRNA6, CHRNA7, CHRNA9, CHRNA10, CHRNB1, CHRNB2, CHRNB3, CHRNB4, CHRND, CHRNE, CHRNG, 125637303 [CHRNA7]).
N-Acetylaspartylglutamate activates GRIN1 group (GRIN1, GRIN2A, GRIN2B, GRIN2C, GRIN2D, GRIN3A, GRIN3B).
4-Aminobutanoate activates GABRA2 group (GABRA2, GABRA5, GABRA6, GABRA1, GABRA3, GABRB1, GABRB3, GABRB2, GABRD, GABRE, GABRG1, GABRG3, GABRG2, GABRP, GABRR2, GABRR1, GABRR3, GABRQ, 125635959 [GABRA], 125639875 [GABRP]).
Acetylcholine activates CHRNA1 group.
Serotonin activates HTR1D group (HTR1D, HTR1E, HTR1B, HTR1A, HTR1F, HTR2A, HTR2C, HTR2B, HTR4, HTR5A, HTR6, HTR7, 125645089 [HTR5], 125635125 [HTR7]).
Histamine activates HRH1 group (HRH1, HRH2, HRH4, 125636297 [HRH2], 125620542 [HRH3]).
Tyramine/Tryptamine/Octopamine activates TAAR5 group (TAAR5, 125634161 [TAAR], 125634877 [TAAR], 125634976 [TAAR], 125634977 [TAAR], 125634978 [TAAR], 125634979 [TAAR], 125634980 [TAAR], 125634981 [TAAR], 125634982 [TAAR], 125634983 [TAAR]).
MLN activates MLNR.
NMU/NMS activates NMUR1/NMUR2.
NPFF/NPVF activates NPFFR2/125626489 [NPFFR1].
PRLH activates PRLHR group (PRLHR, 125626531 [PRLHR], 125638956 [PRLHR], 125639928 [PRLHR]).
PMCH activates MCHR1 group (MCHR1, MCHR2, 125621490 [MCHR1], 125626290 [MCHR1], 125643868 [MCHR1], 125643977 [MCHR1]).
GNRH1/125635119 [GNRH] activates 125626021 [GNRHR]/125643983 [GNRHR]/125644214 [GNRHR].
TRH activates TRHR/125620730 [TRHR]/125622401 [TRHR].
GIP activates GIPR.
GCG/125627643 [GCG] activates GCGR/125643478 [GCGR].
GCG/125627643 [GCG] activates GLP1R/GLP2R.
ATP/UTP/ADP activates P2RX1 group (P2RX1, P2RX2, P2RX3, P2RX5, P2RX7, 125623009 [P2RX4]).
L-Glutamate activates GRIA1 group (GRIA1, GRIA2, GRIA3, GRIA4, GRIK2, GRIK3, GRIK4, GRIK5, GRID1, GRID2, GRIN1, GRIN2A, GRIN2B, GRIN2C, GRIN2D, GRIN3A, GRIN3B).
L-Aspartate activates GRIA1 group.
L-Cysteate activates GRIA1 group.
L-Homocysteic acid activates GRIA1 group.
APELA activates APLNR/125622757 [APLNR].
AGT activates AGTR1/AGTR2.
APLN activates APLNR/125622757 [APLNR].
NPY/125626784 [NPY]/125626778 [PYY] activates NPY1R group (NPY1R, NPY2R, NPY4R2, NPY5R, GPR83, 125641213 [NPY2R], 125626516 [NPY4R], 125641517 [NPY6R], 125642921 [GPR83], 125643011 [GPR83]).
NPW/NPB activates NPBWR1/NPBWR2.
NPS activates NPSR1.
FSHB/CGA activates FSHR.
TSHB/CGA activates TSHR.
GPHA2/GPHB5 activates TSHR.
Melatonin activates MTNR1A group (MTNR1A, GPR50, MTNR1B, 125641701 [MTNR1A]).
1-Acyl-sn-glycerol 3-phosphate activates LPAR4 group (LPAR4, LPAR1, LPAR2, LPAR3, 125629675 [LPAR4], 125624101 [LPAR1]).
PTH activates PTH1R/PTH2R/125626570 [PTH1R].
ADCYAP1 activates ADCYAP1R1.
Glycine activates GLRA1 group (GLRA1, GLRA2, GLRA3, GLRB).
beta-Alanine activates GLRA1 group.
Taurine activates GLRA1 group.
N-Arachidonyldopamine activates TRPV1.
NMB/GRP activates NMBR/GRPR/BRS3.
KNG1 activates BDKRB2.
125627517 [C3]/125627527 [C3]/125627805 [C3] activates 125623502 [C3AR1]/125623510 [C3AR1].
Bombesin activates NMBR/GRPR/BRS3.
NTS activates NTSR1.
POMC group (POMC, PENK, PDYN, PNOC) activates OPRD1 group (OPRD1, OPRK1, OPRM1, OPRL1).
QRFP activates QRFPR/125626354 [QRFPR].
Morphine activates OPRD1 group.
Endomorphin-1/Endomorphin-2 activates OPRD1 group.
Prostaglandin D2 activates 125637564 [PTGDR].
Prostaglandin E2 activates PTGER1 group (PTGER1, PTGER2, PTGER3, PTGER4).
Sphingosine 1-phosphate/Sphinganine 1-phosphate activates S1PR1 group (S1PR1, S1PR3, S1PR2, S1PR4, S1PR5).
Leukotriene B4 activates LTB4R/LTB4R2/125620816 [LTB4R1].
VIP activates VIPR1 group (VIPR1, VIPR2, 125626854 [VIPR1], 125631165 [VIPR1]).
N-Oleoyldopamine activates TRPV1.
Anandamide activates TRPV1.
Porphyrin activates TSPO/TSPO2.
Palmitoylethanolamide activates TRPV1.
C5 activates C5AR1/125628117 [C5AR1].
CCK activates CCKAR/CCKBR.
VGF activates 125623502 [C3AR1]/125623510 [C3AR1].
125635118 [OXT] activates OXTR.
SST/CORT activates SSTR1 group (SSTR1, SSTR2, SSTR3, SSTR4, SSTR5).
Prostaglandin F2alpha activates PTGFR.
Prostaglandin I2 activates PTGIR.
Thromboxane A2 activates TBXA2R.
RLN3/INSL5/125636764 [RLN3] activates RXFP1 group (RXFP1, RXFP2, RXFP3, RXFP4, 125642993 [RXFP2]).
L-Glutamate/L-Aspartate/L-Cysteate activates GRM1 group (GRM1, GRM2, GRM3, GRM4, GRM5, GRM6, GRM7, GRM8).
125626809 [GH] activates GHR.
Cortisol activates NR3C1.
Triiodothyronine/Thyroxine activates THRA/THRB.
EDN1/EDN2/EDN3 activates EDNRA/EDNRB/125642774 [EDNRB].
GAL/125628282 [GAL] activates GALR1 group (GALR1, GALR2, GALR3, 125645347 [GALR1], 125633879 [GALR2], 125643586 [GALR2]).
SPX activates GALR1 group.
TAC1 activates 125626499 [TACR1].
TAC1 activates TACR2.
TAC3 activates TACR3.
Adenosine activates ADORA1 group (ADORA1, ADORA2A, ADORA2B, ADORA3, 125625754 [ADORA2A]).
ATP/UTP/ADP activates P2RY2 group (P2RY2, P2RY1, P2RY4, P2RY6, LPAR6, P2RY10, LPAR4, GPR35, P2RY14, P2RY8, P2RY13, 125623657 [P2RY2], 125630287 [P2RY1], 125624219 [LPAR6], 125629672 [LPAR6], 125642526 [P2RY10], 125629675 [LPAR4], 125642509 [CXCR8], 125642590 [CXCR8], 125640789 [P2RY8]).
Leukotriene C4/Leukotriene D4/Leukotriene E4 activates CYSLTR1/CYSLTR2.
4-Aminobutanoate activates GABBR1/GABBR2/GPR156.
LEP activates LEPR.
PRL/125635985 [PRL] activates PRLR.
Progesterone activates PGRMC2/PGRMC1.
Progesterone activates PAQR6/PAQR9.
Progesterone activates the complex of PGRMC2/PGRMC1 + TMEM97.

[Genes]
125620542: histamine H3 receptor-like [K04151]
125620730: thyrotropin-releasing hormone receptor-like [K04282]
125620816: leukotriene B4 receptor 1-like [K04296]
MC1R (125620887): melanocyte-stimulating hormone receptor [K04199]
UTS2R (125620972): urotensin-2 receptor [K04241]
125620974: urotensin-2 receptor-like [K04241]
GCGR (125621037): glucagon receptor [K04583]
NPB (125621048): neuropeptide B [K05267]
GLP2R (125621288): glucagon-like peptide 2 receptor [K04582]
DRD3 (125621289): D(3) dopamine receptor [K04146]
125621490: melanin-concentrating hormone receptor 1-like [K04320]
GALR2 (125621524): galanin receptor type 2 [K04231]
GPR156 (125621726): probable G-protein coupled receptor 156 isoform X1 [K04617]
SSTR2 (125621740): somatostatin receptor type 2 [K04218]
GRIN2C (125621748): glutamate receptor ionotropic, NMDA 2C [K05211]
GABBR1 (125621755): LOW QUALITY PROTEIN: gamma-aminobutyric acid type B receptor subunit 1 [K04615]
MC3R (125622181): melanocortin receptor 3 [K04201]
OPRL1 (125622268): nociceptin receptor [K04216]
NPBWR2 (125622269): neuropeptides B/W receptor type 2 [K08377]
NTSR1 (125622317): neurotensin receptor type 1 [K04211]
125622325: corticotropin-releasing hormone [K05256]
LTB4R2 (125622344): leukotriene B4 receptor 2 isoform X1 [K04297]
LTB4R (125622345): leukotriene B4 receptor 1 [K04296]
CHRNA4 (125622371): neuronal acetylcholine receptor subunit alpha-4 isoform X1 [K04806]
125622401: thyrotropin-releasing hormone receptor-like [K04282]
PDYN (125622406): proenkephalin-B isoform X1 [K15840]
EDN3 (125622423): endothelin-3 [K05227]
OGFR (125622674): opioid growth factor receptor isoform X1 [K27951]
125622757: apelin receptor B-like [K04174]
ADORA2A (125622942): adenosine receptor A2a [K04266]
125623009: P2X purinoceptor 4-like isoform X1 [K05218]
P2RX7 (125623014): P2X purinoceptor 7-like isoform X1 [K05220]
PRSS2 (125623092): trypsin-2 [K01312; EC 3.4.21.4]
125623102: LOW QUALITY PROTEIN: trypsin I-P38-like [K01312; EC 3.4.21.4]
P2RX2 (125623105): LOW QUALITY PROTEIN: P2X purinoceptor 2 [K05216]
GRIN1 (125623433): glutamate receptor ionotropic, NMDA 1 isoform X1 [K05208]
125623502: C3a anaphylatoxin chemotactic receptor-like [K04009]
125623510: C3a anaphylatoxin chemotactic receptor-like [K04009]
QRFP (125623535): orexigenic neuropeptide QRFP [K25693]
C5 (125623654): complement C5 [K03994]
125623657: P2Y purinoceptor 2-like [K04269]
TRPV1 (125623726): transient receptor potential cation channel subfamily V member 1 isoform X1 [K05222]
P2RX5 (125623731): P2X purinoceptor 5 isoform X1 [K05219]
ADORA2B (125623770): adenosine receptor A2b [K04267]
TMEM97 (125623849): sigma intracellular receptor 2 [K26171]
125624101: lysophosphatidic acid receptor 3-like [K04289]
P2RX1 (125624117): P2X purinoceptor 1 [K05215]
125624219: lysophosphatidic acid receptor 6-like [K04273]
UTS2 (125624271): urotensin-2 [K05248]
CORT (125624352): cortistatin [K05238]
GABRD (125624403): gamma-aminobutyric acid receptor subunit delta isoform X1 [K05184]
125624448: trypsin-3-like isoform X1 [K01312; EC 3.4.21.4]
HTR6 (125624538): 5-hydroxytryptamine receptor 6 [K04162]
TSPO (125624569): translocator protein [K05770]
OPRD1 (125624579): delta-type opioid receptor [K04213]
GRIK3 (125624652): glutamate receptor ionotropic, kainate 3 isoform X1 [K05203]
CNR2 (125624691): cannabinoid receptor 2 [K04278]
HTR1D (125624720): 5-hydroxytryptamine receptor 1D [K04153]
PTAFR (125624721): platelet-activating factor receptor [K04279]
EDN2 (125624868): endothelin-2 [K16367]
125624939: metastasis-suppressor KiSS-1 [K23140]
ADORA3 (125625031): adenosine receptor A3 [K04268]
GRM4 (125625041): metabotropic glutamate receptor 4 isoform X1 [K04607]
MLN (125625091): promotilin [K05265]
ADORA1 (125625106): adenosine receptor A1 [K04265]
TSPO2 (125625110): translocator protein 2 [K05770]
TSHB (125625160): thyrotropin subunit beta isoform X1 [K05251]
AVPR1B (125625265): vasopressin V1b receptor [K04227]
DRD2 (125625455): D(2) dopamine receptor isoform X1 [K04145]
125625504: prostate and testis expressed protein [K25370]
GRIK4 (125625512): LOW QUALITY PROTEIN: glutamate receptor ionotropic, kainate 4 [K05204]
LEP (125625559): leptin [K05424]
GRIK5 (125625714): glutamate receptor ionotropic, kainate 5 isoform X1 [K05205]
125625754: adenosine receptor A1-like [K04266]
125625780: serine protease 1-like [K01312; EC 3.4.21.4]
PAQR6 (125625849): membrane progestin receptor delta [K26169]
CHRNB2 (125625924): neuronal acetylcholine receptor subunit beta-2 isoform X1 [K04813]
125625992: serine protease 1-like [K01312; EC 3.4.21.4]
125626021: gonadotropin-releasing hormone II receptor-like [K04280]
125626066: serine protease 1-like [K01312; EC 3.4.21.4]
125626103: trypsin-like [K01312; EC 3.4.21.4]
RXFP4 (125626138): relaxin-3 receptor 2 [K08398]
125626164: trypsin-3-like [K01312; EC 3.4.21.4]
125626176: trypsin-like [K01312; EC 3.4.21.4]
125626290: LOW QUALITY PROTEIN: melanin-concentrating hormone receptor 2-like [K04320]
GNRH1 (125626325): progonadoliberin-1 [K05252]
ADRA2B (125626348): alpha-2B adrenergic receptor [K04139]
125626354: pyroglutamylated RF-amide peptide receptor-like isoform X1 [K08378]
125626402: D(1) dopamine receptor-like [K05840]
ADRA1A (125626480): alpha-1A adrenergic receptor [K04135]
125626489: neuropeptide FF receptor 1-like isoform X1 [K04240]
ADRB3 (125626492): beta-3 adrenergic receptor [K04143]
125626499: substance-P receptor-like [K04222]
125626516: neuropeptide Y receptor type 4-2-like [K04206]
125626531: prolactin-releasing peptide receptor-like [K04314]
GIP (125626566): gastric inhibitory polypeptide [K05258]
125626570: parathyroid hormone/parathyroid hormone-related peptide receptor-like [K04585]
THRA (125626600): thyroid hormone receptor alpha isoform X1 [K05547]
125626773: corticotropin-releasing factor receptor 1 isoform X1 [K04578]
125626778: peptide YY [K05233]
125626784: neuropeptide Y [K05232, K05233]
125626809: growth hormone [K05438]
CHRM2 (125626850): muscarinic acetylcholine receptor M2 [K04130]
125626854: LOW QUALITY PROTEIN: vasoactive intestinal polypeptide receptor 1-like [K04589]
KISS1R (125627215): kiSS-1 receptor [K08374]
TBXA2R (125627241): thromboxane A2 receptor [K04264]
S1PR4 (125627289): sphingosine 1-phosphate receptor 4 [K04293]
125627292: mast cell protease 1A-like [K01319; EC 3.4.21.20]
GRIN3B (125627311): LOW QUALITY PROTEIN: glutamate receptor ionotropic, NMDA 3B [K05214]
F2RL3 (125627321): proteinase-activated receptor 4 [K04236]
125627337: granzyme B(G,H)-like [K01319; EC 3.4.21.20]
125627338: trypsin I-P1-like [K01319; EC 3.4.21.20]
S1PR5 (125627393): sphingosine 1-phosphate receptor 5 [K04295]
S1PR2 (125627396): sphingosine 1-phosphate receptor 2 [K04292]
PMCH (125627404): pro-MCH [K05229]
125627517: complement C3-like [K03990]
125627527: venom factor-like [K03990]
PTGER1 (125627577): prostaglandin E2 receptor EP1 subtype isoform X1 [K04258]
NPFF (125627602): pro-FMRFamide-related neuropeptide FF [K05247]
LPAR2 (125627640): lysophosphatidic acid receptor 2 [K04291]
125627643: glucagon [K05259]
RLN3 (125627698): relaxin-3 [K22000]
125627805: complement C3 alpha chain-like [K03990]
TAC3 (125627857): tachykinin-3 [K05240]
GRIN2D (125627926): glutamate receptor ionotropic, NMDA 2D [K05212]
125627965: urotensin-2 receptor-like [K04241]
C5AR1 (125628115): C5a anaphylatoxin chemotactic receptor 1 [K04010]
125628117: C5a anaphylatoxin chemotactic receptor 1-like [K04010]
125628282: galanin [K05244]
SSTR3 (125628283): somatostatin receptor type 3 [K04219]
PTGIR (125628345): prostacyclin receptor [K04263]
AVPR2 (125628377): vasopressin V2 receptor [K04228]
GRM6 (125628433): metabotropic glutamate receptor 6 [K04608]
CHRNE (125628528): acetylcholine receptor subunit epsilon [K04817]
125628560: LOW QUALITY PROTEIN: urotensin-2 receptor-like [K04241]
GALR3 (125628595): galanin receptor type 3 [K04232]
CHRNB1 (125628637): acetylcholine receptor subunit beta isoform X1 [K04812]
VGF (125628725): neurosecretory protein VGF [K25695]
125628961: G-protein coupled receptor 54-like isoform X1 [K08374]
GIPR (125629110): gastric inhibitory polypeptide receptor [K04580]
NMS (125629171): neuromedin-S isoform X1 [K25690]
125629672: lysophosphatidic acid receptor 6-like [K04273]
125629675: lysophosphatidic acid receptor 6-like [K04275]
GRIN2B (125629971): glutamate receptor ionotropic, NMDA 2B [K05210]
NTS (125630135): neurotensin/neuromedin N [K05235]
AVPR1A (125630257): vasopressin V1a receptor [K04226]
125630287: P2Y purinoceptor 1-like [K04270]
SPX (125630385): spexin isoform X1 [K25694]
IAPP (125630414): islet amyloid polypeptide [K08039]
GRM3 (125630490): metabotropic glutamate receptor 3 isoform X1 [K04606]
GRM8 (125630660): metabotropic glutamate receptor 8 isoform X1 [K04610]
ADM2 (125630685): protein ADM2 [K25343]
125630715: arg8-vasotocin receptor-like [K04228]
UCN3 (125630880): urocortin-3 [K05257]
MC2R (125630975): adrenocorticotropic hormone receptor [K04200]
CCKBR (125630999): gastrin/cholecystokinin type B receptor [K04195]
NPSR1 (125631027): neuropeptide S receptor [K08376]
PTH1R (125631132): parathyroid hormone/parathyroid hormone-related peptide receptor isoform X1 [K04585]
VIPR1 (125631161): vasoactive intestinal polypeptide receptor 1 isoform X1 [K04589]
125631165: vasoactive intestinal polypeptide receptor 1-like [K04589]
ADCYAP1R1 (125631166): pituitary adenylate cyclase-activating polypeptide type I receptor isoform X1 [K04587]
CRHR2 (125631176): corticotropin-releasing factor receptor 2 isoform X1 [K04579]
HTR5A (125631233): 5-hydroxytryptamine receptor 5A [K04161]
VIPR2 (125631260): vasoactive intestinal polypeptide receptor 2 [K04590]
CALCR (125631438): calcitonin receptor isoform X1 [K04576]
TAC1 (125631462): protachykinin-1 isoform X1 [K05239]
NPVF (125631543): pro-FMRFamide-related neuropeptide VF [K25692]
NPY (125631546): pro-neuropeptide Y [K05232]
THRB (125631622): thyroid hormone receptor beta isoform X1 [K08362]
CCK (125631751): cholecystokinin [K05226]
GABBR2 (125631955): gamma-aminobutyric acid type B receptor subunit 2 isoform X1 [K04615]
P2RY6 (125631973): P2Y purinoceptor 6 [K04272]
P2RY2 (125632033): P2Y purinoceptor 2 isoform X1 [K04269]
MC4R (125632050): melanocortin receptor 4 [K04202]
EDN1 (125632141): endothelin-1 [K16366]
PRL (125632196): prolactin [K05439]
GALR1 (125632236): galanin receptor type 1 isoform X1 [K04230]
MC5R (125632281): melanocortin receptor 5 [K04203]
ADCYAP1 (125632351): pituitary adenylate cyclase-activating polypeptide isoform X1 [K05262]
HRH4 (125632384): LOW QUALITY PROTEIN: histamine H4 receptor [K04151]
NPBWR1 (125632443): neuropeptides B/W receptor type 1 [K05268]
OPRK1 (125632444): kappa-type opioid receptor [K04214]
PENK (125632474): proenkephalin-A isoform X1 [K18832]
CRH (125632522): LOW QUALITY PROTEIN: corticoliberin [K05256]
TRHR (125632764): thyrotropin-releasing hormone receptor isoform X1 [K04282]
GRM5 (125632925): metabotropic glutamate receptor 5 isoform X1 [K04604]
GHRHR (125633077): growth hormone-releasing hormone receptor [K04584]
SSTR4 (125633352): somatostatin receptor type 4 [K04220]
MTNR1B (125633428): melatonin receptor type 1B [K04286]
FSHR (125633533): follicle-stimulating hormone receptor isoform X1 [K04247]
GPR83 (125633648): G-protein coupled receptor 83 [K04210]
GLP1R (125633753): glucagon-like peptide 1 receptor [K04581]
CHRM3 (125633861): muscarinic acetylcholine receptor M3 [K04131]
125633879: allatostatin-A receptor-like [K04231]
AGT (125633921): angiotensinogen [K09821]
OPRM1 (125634030): mu-type opioid receptor isoform X1 [K04215]
GRIA4 (125634059): glutamate receptor 4 isoform X1 [K05200]
GRM1 (125634082): metabotropic glutamate receptor 1 isoform X1 [K04603]
NMBR (125634112): neuromedin-B receptor [K04168]
125634161: trace amine-associated receptor 7a-like [K05051]
GRIK2 (125634336): glutamate receptor ionotropic, kainate 2 isoform X1 [K05202]
GABRR2 (125634382): gamma-aminobutyric acid receptor subunit rho-2 isoform X1 [K05190]
GABRR1 (125634383): gamma-aminobutyric acid receptor subunit rho-1 [K05190]
CNR1 (125634392): cannabinoid receptor 1 [K04277]
HTR1E (125634393): 5-hydroxytryptamine receptor 1E [K04153]
CGA (125634399): glycoprotein hormones alpha chain [K08522]
HCRTR2 (125634467): orexin receptor type 2 [K04239]
CHRNA10 (125634647): neuronal acetylcholine receptor subunit alpha-10 [K04811]
RXFP2 (125634663): LOW QUALITY PROTEIN: relaxin receptor 2 [K04307]
PNOC (125634732): prepronociceptin [K25696]
POMC (125634741): pro-opiomelanocortin [K05228]
CHRNA2 (125634746): neuronal acetylcholine receptor subunit alpha-2 [K04804]
HTR1B (125634752): 5-hydroxytryptamine receptor 1B [K04153]
OGFRL1 (125634777): opioid growth factor receptor-like protein 1 isoform X1 [K27951]
PLG (125634873): plasminogen-like [K01315; EC 3.4.21.7]
125634877: trace amine-associated receptor 2-like [K05051]
TAAR5 (125634878): trace amine-associated receptor 5 [K05051]
VIP (125634965): vasoactive intestinal peptide [K05264]
MCHR1 (125634966): LOW QUALITY PROTEIN: melanin-concentrating hormone receptor 1 [K04320]
125634976: trace amine-associated receptor 1-like [K05051]
125634977: trace amine-associated receptor 4-like [K05051]
125634978: trace amine-associated receptor 4-like [K05051]
125634979: trace amine-associated receptor 4-like [K05051]
125634980: trace amine-associated receptor 9-like [K05051]
125634981: trace amine-associated receptor 7a-like [K05051]
125634982: trace amine-associated receptor 7a-like [K05051]
125634983: trace amine-associated receptor 7a-like [K05051]
MCHR2 (125634999): melanin-concentrating hormone receptor 2 [K05054]
ADRA1D (125635106): alpha-1D adrenergic receptor isoform X1 [K04137]
125635117: arginine vasopressin [K05242]
125635118: oxytocin-neurophysin 1 [K05243]
125635119: gonadotropin-releasing hormone [K05252]
125635125: 5-hydroxytryptamine receptor 7-like [K04163]
GRID2 (125635385): glutamate receptor ionotropic, delta-2 isoform X1 [K05207]
NMU (125635393): neuromedin-U isoform X1 [K05249]
TACR3 (125635453): neuromedin-K receptor [K04224]
CCKAR (125635464): cholecystokinin receptor type A [K04194]
TACR3 (125635512): neuromedin-K receptor-like [K04224]
PGRMC2 (125635541): membrane-associated progesterone receptor component 2 [K17278]
QRFPR (125635549): pyroglutamylated RF-amide peptide receptor [K08378]
EDNRA (125635604): endothelin-1 receptor [K04197]
GRIA2 (125635613): glutamate receptor 2 isoform X1 [K05198]
GLRB (125635614): glycine receptor subunit beta isoform X1 [K05196]
RXFP1 (125635624): relaxin receptor 1 isoform X1 [K04306]
NPY5R (125635640): neuropeptide Y receptor type 5 isoform X1 [K04207]
NPY1R (125635643): neuropeptide Y receptor type 1 isoform X1 [K04204]
NPFFR2 (125635719): neuropeptide FF receptor 2 [K08375]
GLRA3 (125635722): glycine receptor subunit alpha-3 isoform X1 [K05195]
NPY2R (125635751): neuropeptide Y receptor type 2 [K04205]
APELA (125635806): apelin receptor early endogenous ligand [K25355]
MTNR1A (125635838): melatonin receptor type 1A [K04285]
125635959: gamma-aminobutyric acid receptor subunit alpha-4-like isoform X1 [K05175]
GABRG1 (125635960): gamma-aminobutyric acid receptor subunit gamma-1 isoform X1 [K05186]
GABRA2 (125635961): gamma-aminobutyric acid receptor subunit alpha-2 isoform X1 [K05175]
GABRB1 (125635962): gamma-aminobutyric acid receptor subunit beta-1 [K05181]
125635985: prolactin [K05439]
CHRNA9 (125635996): neuronal acetylcholine receptor subunit alpha-9 [K04810]
DRD5 (125636170): D(1B) dopamine receptor [K05840]
ADRA2C (125636213): LOW QUALITY PROTEIN: alpha-2C adrenergic receptor [K04140]
125636297: tyramine receptor 1-like [K04150]
F2RL1 (125636452): proteinase-activated receptor 2 isoform X1 [K04234]
F2R (125636461): proteinase-activated receptor 1 [K03914]
PTGER4 (125636589): prostaglandin E2 receptor EP4 subtype [K04261]
MLNR (125636664): motilin receptor [K05266]
LPAR6 (125636668): lysophosphatidic acid receptor 6 [K04273]
CYSLTR2 (125636674): cysteinyl leukotriene receptor 2 [K04323]
PRLR (125636735): prolactin receptor isoform X1 [K05081]
HTR2A (125636762): 5-hydroxytryptamine receptor 2A [K04157]
125636764: relaxin 3 [K22000]
RXFP3 (125636781): relaxin-3 receptor 1 [K08397]
125636894: granzyme A-like [K01352; EC 3.4.21.78]
HTR1A (125636967): 5-hydroxytryptamine receptor 1A [K04153]
GHR (125636971): growth hormone receptor isoform X1 [K05080]
LPAR1 (125636994): lysophosphatidic acid receptor 1 isoform X1 [K04289]
GRIN3A (125637084): glutamate receptor ionotropic, NMDA 3A isoform X1 [K05213]
GRP (125637174): gastrin-releasing peptide [K05224]
S1PR3 (125637187): sphingosine 1-phosphate receptor 3 [K04290]
F2RL2 (125637266): proteinase-activated receptor 3 [K04235]
125637303: neuronal acetylcholine receptor subunit alpha-7-like isoform X1 [K04809]
CHRNA6 (125637304): neuronal acetylcholine receptor subunit alpha-6 [K04808]
CHRNB3 (125637307): neuronal acetylcholine receptor subunit beta-3 isoform X1 [K04814]
P2RX3 (125637552): P2X purinoceptor 3 isoform X1 [K05217]
PTGER2 (125637563): prostaglandin E2 receptor EP2 subtype [K04259]
125637564: prostaglandin D2 receptor-like [K04332]
DRD4 (125637605): D(4) dopamine receptor [K04147]
ADM (125637771): pro-adrenomedullin [K12333]
EDNRB (125637820): endothelin receptor type B [K04198]
PTH (125638042): parathyroid hormone [K05261]
CALCB (125638151): calcitonin gene-related peptide 2 isoform X1 [K12332]
F2 (125638166): prothrombin isoform X1 [K01313; EC 3.4.21.5]
GAL (125638300): galanin peptides [K05244]
SSTR1 (125638350): somatostatin receptor type 1 [K04217]
BDKRB2 (125638383): B2 bradykinin receptor [K03916]
GPHB5 (125638568): glycoprotein hormone beta-5 [K25484]
CHRM5 (125638621): muscarinic acetylcholine receptor M5 [K04133]
CHRM4 (125638652): muscarinic acetylcholine receptor M4 isoform X1 [K04132]
FSHB (125638816): follitropin subunit beta [K05250]
TSHR (125638859): thyrotropin receptor [K04249]
125638956: prolactin-releasing peptide receptor-like [K04314]
APLNR (125638967): apelin receptor [K04174]
OXTR (125639323): oxytocin receptor [K04229]
GRID1 (125639513): glutamate receptor ionotropic, delta-1 isoform X1 [K05206]
HRH1 (125639553): histamine H1 receptor [K04149]
GRM2 (125639569): metabotropic glutamate receptor 2 isoform X1 [K04605]
GPHA2 (125639735): glycoprotein hormone alpha-2 [K25483]
125639875: gamma-aminobutyric acid receptor subunit pi-like [K05189]
125639928: prolactin-releasing peptide receptor-like [K04314]
GRM7 (125639950): metabotropic glutamate receptor 7 isoform X1 [K04609]
CHRM1 (125639983): muscarinic acetylcholine receptor M1 [K04129]
ADRB1 (125640106): beta-1 adrenergic receptor isoform X1 [K04141]
GHRL (125640138): appetite-regulating hormone isoform X1 [K05254]
HTR7 (125640160): 5-hydroxytryptamine receptor 7 isoform X1 [K04163]
TRH (125640293): thyrotropin releasing hormone [K05253]
GABRB3 (125640337): gamma-aminobutyric acid receptor subunit beta-3 isoform X1 [K05181]
GABRA5 (125640346): gamma-aminobutyric acid receptor subunit alpha-5 [K05175]
ADRA2A (125640354): alpha-2A adrenergic receptor [K04138]
TACR2 (125640377): LOW QUALITY PROTEIN: substance-K receptor [K04223]
GABRG3 (125640391): gamma-aminobutyric acid receptor subunit gamma-3 isoform X1 [K05186]
NPS (125640392): neuropeptide S [K25691]
NPY4R2 (125640413): neuropeptide Y receptor type 4-2 [K04206]
PRLHR (125640496): LOW QUALITY PROTEIN: prolactin-releasing peptide receptor [K04314]
P2RY8 (125640776): P2Y purinoceptor 8-like [K08386]
125640789: P2Y purinoceptor 8-like [K08386]
NR3C1 (125640861): glucocorticoid receptor isoform X1 [K05771]
PTGER3 (125640917): prostaglandin E2 receptor EP3 subtype [K04260]
GRIA1 (125640939): glutamate receptor 1 isoform X1 [K05197]
GABRB2 (125640946): gamma-aminobutyric acid receptor subunit beta-2 isoform X1 [K05181]
ADRB2 (125641040): beta-2 adrenergic receptor isoform X1 [K04142]
INSL5 (125641079): insulin-like peptide INSL5 [K22001]
125641213: neuropeptide Y receptor type 2-like [K04205]
GABRP (125641241): gamma-aminobutyric acid receptor subunit pi [K05189]
125641273: alpha-2Db adrenergic receptor-like [K04140]
GLRA2 (125641298): glycine receptor subunit alpha-2 isoform X1 [K05194]
PTGFR (125641337): prostaglandin F2-alpha receptor [K04262]
GABRG2 (125641485): gamma-aminobutyric acid receptor subunit gamma-2 isoform X1 [K05186]
GABRA6 (125641513): gamma-aminobutyric acid receptor subunit alpha-6 isoform X1 [K05175]
125641517: neuropeptide Y receptor type 6-like [K04208]
GRPR (125641566): LOW QUALITY PROTEIN: gastrin-releasing peptide receptor [K04169]
HRH2 (125641585): histamine H2 receptor [K04150]
GABRA1 (125641588): gamma-aminobutyric acid receptor subunit alpha-1 [K05175]
ADRA1B (125641603): alpha-1B adrenergic receptor [K04136]
S1PR1 (125641629): sphingosine 1-phosphate receptor 1 [K04288]
LEPR (125641660): leptin receptor isoform X1 [K05062]
DRD1 (125641664): D(1A) dopamine receptor [K04144]
LPAR3 (125641670): lysophosphatidic acid receptor 3 [K04294]
HTR4 (125641675): 5-hydroxytryptamine receptor 4 isoform X1 [K04160]
125641701: melatonin receptor type 1A-like [K04285]
NMUR2 (125641722): neuromedin-U receptor 2 [K05053]
GLRA1 (125641764): glycine receptor subunit alpha-1 isoform X1 [K05193]
PGRMC1 (125642137): membrane-associated progesterone receptor component 1 [K17278]
KNG1 (125642182): kininogen-1 [K03898]
GRIA3 (125642267): glutamate receptor 3 isoform X1 [K05199]
P2RY13 (125642317): P2Y purinoceptor 13 [K08388]
P2RY14 (125642320): P2Y purinoceptor 14 [K04299]
P2RY4 (125642367): P2Y purinoceptor 4 [K04271]
GABRA3 (125642427): gamma-aminobutyric acid receptor subunit alpha-3 [K05175]
BRS3 (125642479): bombesin receptor subtype-3 [K04170]
125642509: G-protein coupled receptor 35-like [K04276]
GPR35 (125642510): G-protein coupled receptor 35 [K04276]
HTR2C (125642515): 5-hydroxytryptamine receptor 2C isoform X1 [K04157]
125642526: putative P2Y purinoceptor 10 [K04274]
125642590: G-protein coupled receptor 35-like [K04276]
GABRE (125642642): gamma-aminobutyric acid receptor subunit epsilon isoform X1 [K05185]
UTS2B (125642648): urotensin-2B [K24267]
P2RY1 (125642735): P2Y purinoceptor 1 [K04270]
125642774: endothelin receptor type B-like [K04198]
PAQR9 (125642788): membrane progestin receptor epsilon [K26170]
HTR2B (125642825): 5-hydroxytryptamine receptor 2B [K04157]
NMUR1 (125642827): neuromedin-U receptor 1 [K05052]
125642921: G-protein coupled receptor 83-like [K04210]
GHSR (125642929): growth hormone secretagogue receptor type 1 [K04284]
CYSLTR1 (125642934): cysteinyl leukotriene receptor 1 [K04322]
LPAR4 (125642984): lysophosphatidic acid receptor 4 [K04275]
125642993: relaxin receptor 1-like [K04307]
125643011: G-protein coupled receptor 83-like isoform X1 [K04210]
GABRQ (125643012): gamma-aminobutyric acid receptor subunit theta isoform X1 [K05192]
GPR50 (125643027): melatonin-related receptor [K04285]
AGTR2 (125643089): type-2 angiotensin II receptor [K04167]
P2RY10 (125643093): putative P2Y purinoceptor 10 [K04274]
AGTR1 (125643094): type-1 angiotensin II receptor [K04166]
APLN (125643134): apelin [K05225]
CHRND (125643145): acetylcholine receptor subunit delta [K04816]
CHRNG (125643146): acetylcholine receptor subunit gamma [K04818]
SST (125643210): somatostatin [K05237]
125643213: growth hormone secretagogue receptor type 1-like [K04284]
125643478: glucagon receptor-like [K04583]
125643586: galanin receptor 2b-like [K04231]
NPW (125643707): neuropeptide W [K23141]
NMB (125643769): neuromedin-B isoform X1 [K05223]
GRIN2A (125643836): glutamate receptor ionotropic, NMDA 2A [K05209]
125643868: melanin-concentrating hormone receptor 1-like [K04320]
125643977: melanin-concentrating hormone receptor 1-like [K04320]
CHRNA5 (125643981): neuronal acetylcholine receptor subunit alpha-5 [K04807]
125643983: gonadotropin-releasing hormone II receptor-like [K04280]
CHRNA7 (125643984): CHRNA7-FAM7A fusion protein isoform X1 [K04809]
CHRNA3 (125644103): neuronal acetylcholine receptor subunit alpha-3 [K04805]
CHRNB4 (125644202): neuronal acetylcholine receptor subunit beta-4 isoform X1 [K04815]
SSTR5 (125644204): somatostatin receptor type 5 [K04221]
125644214: gonadotropin-releasing hormone II receptor-like [K04280]
HTR1F (125644695): 5-hydroxytryptamine receptor 1F [K04153]
SCTR (125644734): secretin receptor [K04588]
LYPD6B (125644748): ly6/PLAUR domain-containing protein 6B [K25368]
CHRNA1 (125644798): acetylcholine receptor subunit alpha isoform X1 [K04803]
PRLH (125644888): prolactin-releasing peptide [K05269]
GABRR3 (125644950): gamma-aminobutyric acid receptor subunit rho-3 isoform X1 [K05190]
CALCRL (125644976): calcitonin gene-related peptide type 1 receptor [K04577]
PTH2R (125645009): parathyroid hormone 2 receptor isoform X1 [K04586]
LYPD6 (125645019): ly6/PLAUR domain-containing protein 6 [K25367]
125645089: 5-hydroxytryptamine receptor 5B-like [K04161]
GCG (125645192): pro-glucagon [K05259]
125645347: galanin receptor type 1-like [K04230]

[Compounds on the reference map, across all species]
ATP; ADP; UDP; L-Glutamate; Glycine; L-Aspartate; UTP; beta-Alanine; Adenosine; Taurine; 4-Aminobutanoate; Histamine; Tryptamine; Progesterone; Tyramine; L-Cysteate; L-Noradrenaline; Prostaglandin E2; Prostaglandin F2alpha; 1-Acyl-sn-glycerol 3-phosphate; Prostaglandin D2; Cortisol; Serotonin; L-Adrenaline; Sphinganine 1-phosphate; Prostaglandin I2; Morphine; Melatonin; Thyroxine; Acetylcholine; Leukotriene B4; Leukotriene C4; Thromboxane A2; Triiodothyronine; Dopamine; Octopamine; 2-Acetyl-1-alkyl-sn-glycero-3-phosphocholine; Porphyrin; Leukotriene D4; Leukotriene E4; Sphingosine 1-phosphate; Lipoxin A4; Calcitonin; Anandamide; N-Acetylaspartylglutamate; N-Arachidonyldopamine; N-Oleoyldopamine; 2-Arachidonoylglycerol; Endomorphin-1; Endomorphin-2; Bombesin; L-Homocysteic acid; Palmitoylethanolamide
